Pathway: Ascorbate and aldarate metabolism - Eutypa lata
KEGG pathway ela00053
Organism: Eutypa lata (Eukaryotes > Fungi > Ascomycetes > Sordariomycetes)
Projected from a reference pathway through KEGG orthologs, so not all of it need apply to this organism.
Only part of this genome's gene assignments is listed here.
Class: Metabolism > Carbohydrate metabolism

Ascorbate biosynthesis, animals, glucose-1P => ascorbate (module M00129, partly present):
(1) D-Glucose 1-phosphate => UDP-glucose. UTP + D-Glucose 1-phosphate <=> Diphosphate + UDP-glucose (R00289, EC 2.7.7.9). Catalysed by UTP--glucose-1-phosphate uridylyltransferase: UCREL1_1441.
(2) UDP-glucose => UDP-glucuronate. UDP-glucose + H2O + 2 NAD+ <=> UDP-glucuronate + 2 NADH + 2 H+ (R00286, EC 1.1.1.22). Catalysed by UDPglucose 6-dehydrogenase: UCREL1_10503, UCREL1_8811.
(3) UDP-glucuronate <=> beta-D-Glucuronoside. Reaction R01383.
(4) beta-D-Glucuronoside => D-Glucuronate. Reaction R01478.
(5) D-Glucuronate <=> L-Gulonate. L-Gulonate + NADP+ <=> D-Glucuronate + NADPH + H+ (R01481, EC 1.1.1.2). Catalysed by alcohol dehydrogenase (NADP+): UCREL1_10379, UCREL1_1649, UCREL1_2268, UCREL1_3804, UCREL1_4311, UCREL1_5217, UCREL1_5505, UCREL1_9851.
(6) L-Gulonate <=> L-Gulono-1,4-lactone. L-Gulono-1,4-lactone + H2O <=> L-Gulonate (R02933, EC 3.1.1.17). Catalysed by gluconolactonase: UCREL1_1344.
(7) L-Gulono-1,4-lactone => Ascorbate. L-Gulono-1,4-lactone + Oxygen <=> L-xylo-Hexulonolactone + Hydrogen peroxide (R03184, EC 1.1.3.8). Catalysed by L-gulonolactone oxidase: UCREL1_857. Then: Ascorbate <=> L-xylo-Hexulonolactone (R00647). Non-enzymatic. Alternatively: L-Gulono-1,4-lactone + Oxygen <=> Ascorbate + Hydrogen peroxide (R10053, EC 1.1.3.8). Catalysed by L-gulonolactone oxidase: UCREL1_857.

Further reactions:
* myo-Inositol => D-Glucuronate. myo-Inositol + Oxygen <=> D-Glucuronate + H2O (R01184, EC 1.13.99.1). Catalysed by inositol oxygenase: UCREL1_7820.
* D-Glucuronolactone <=> D-Glucarate. D-Glucuronolactone + NAD+ + 2 H2O <=> D-Glucarate + NADH + H+ (R02957, EC 1.2.1.3). Catalysed by aldehyde dehydrogenase (NAD+): UCREL1_10039, UCREL1_10809, UCREL1_1222, UCREL1_1407, UCREL1_1700, UCREL1_4526, UCREL1_4791, UCREL1_8113.
* D-Glucarate <=> 5-Dehydro-4-deoxy-D-glucarate. D-Glucarate <=> 5-Dehydro-4-deoxy-D-glucarate + H2O (R02752, EC 4.2.1.40). Catalysed by glucarate dehydratase: UCREL1_10450.
* 2,5-Dioxopentanoate <=> 2-Oxoglutarate. 2,5-Dioxopentanoate + NADP+ + H2O <=> 2-Oxoglutarate + NADPH + H+ (R00264, EC 1.2.1.3). Catalysed by aldehyde dehydrogenase (NAD+): UCREL1_10039, UCREL1_10809, UCREL1_1222, UCREL1_1407, UCREL1_1700, UCREL1_4526, UCREL1_4791, UCREL1_8113.
* D-Glucarate <=> 2-Dehydro-3-deoxy-D-glucarate. D-Glucarate <=> 2-Dehydro-3-deoxy-D-glucarate + H2O (R08056, EC 4.2.1.40). Catalysed by glucarate dehydratase: UCREL1_10450.
* D-Arabinono-1,4-lactone => Dehydro-D-arabinono-1,4-lactone. D-Arabinono-1,4-lactone + Oxygen <=> Dehydro-D-arabinono-1,4-lactone + Hydrogen peroxide (R02715, EC 1.1.3.37). Catalysed by D-arabinono-1,4-lactone oxidase: UCREL1_10706.
